Phenylalanine metabolism - Clostridium estertheticum
KEGG pathway ceu00360
Organism: Clostridium estertheticum (Prokaryotes > Bacteria > Clostridia > Clostridium)
Genes are placed on KEGG's reference pathway by orthology. The organism may not use every step.
Class: Metabolism > Amino acid metabolism

Reactions:
(3S)-3-Hydroxyadipyl-CoA => 3-Oxoadipyl-CoA. (3S)-3-Hydroxyadipyl-CoA + NAD+ <=> 3-Oxoadipyl-CoA + NADH + H+ (R06941, EC 1.1.1.157). Catalysed by 3-hydroxybutyryl-CoA dehydrogenase: A7L45_01620.
trans-Cinnamate => Phenylpropanoate. Phenylpropanoate + NAD+ <=> trans-Cinnamate + NADH + H+ (R02252, EC 1.3.1.31). Catalysed by 2-enoate reductase: A7L45_02950, A7L45_04775.
Phenylpyruvate <=> L-Phenylalanine. L-Phenylalanine + 2-Oxoglutarate <=> Phenylpyruvate + L-Glutamate (R00694, EC 2.6.1.1, 2.6.1.9). Catalysed by aspartate aminotransferase: A7L45_12820, A7L45_12885; histidinol-phosphate aminotransferase: A7L45_10485; aspartate aminotransferase: A7L45_04795.
